Virion - Adenovirus - Solea senegalensis (Senegalese sole)
KEGG pathway ssen03267
Organism: Solea senegalensis (Senegalese sole) (Eukaryotes > Animals > Fishes > other Teleostei)
Projected from a reference pathway through KEGG orthologs, so not all of it need apply to this organism.
Class: Genetic Information Processing > Information processing in viruses

[Genes]
- 122777215: membrane cofactor protein-like isoform X1 [K04007]
- 122773051: uncharacterized protein LOC122773051 [K05413]
- 122766018: coxsackievirus and adenovirus receptor [K06788]
- vsig8b (122769051): coxsackievirus and adenovirus receptor [K06788]
- cxadr (122779932): coxsackievirus and adenovirus receptor [K06788]
- 122780145: coxsackievirus and adenovirus receptor [K06788]
